Organism: Fusarium langsethiae. Proteins placed by automatic annotation (unreviewed entries).

Sub-pathway: XMP from IMP
Step 1 of 1: IMP dehydrogenase (EC 1.1.1.205). Genes: FLAG1_01286 (A0A0M9F4A7)
  IMP + NAD(+) + H2O = XMP + NADH + H(+) [RHEA:11708]

Pathway: XMP biosynthesis via de novo pathway (purine metabolism) in Fusarium langsethiae.
